# Cysteine and methionine metabolism - Corynebacterium marinum
KEGG pathway cmq00270
Organism: Corynebacterium marinum (Prokaryotes > Bacteria > Actinomycetota > Corynebacterium)
Derived from the reference map by orthology, which does not show that the pathway is active here.
Class: Metabolism > Amino acid metabolism

[Methionine biosynthesis, aspartate => homoserine => methionine (module M00017, complete in this genome)]
(1) L-Aspartate => 4-Phospho-L-aspartate. ATP + L-Aspartate <=> ADP + 4-Phospho-L-aspartate (R00480, EC 2.7.2.4). Catalysed by aspartate kinase: lysC (B840_01045).
(2) 4-Phospho-L-aspartate => L-Aspartate 4-semialdehyde. L-Aspartate 4-semialdehyde + Orthophosphate + NADP+ <=> 4-Phospho-L-aspartate + NADPH + H+ (R02291, EC 1.2.1.11). Catalysed by aspartate-semialdehyde dehydrogenase: asd (B840_01050).
(3) L-Aspartate 4-semialdehyde <=> L-Homoserine. L-Homoserine + NAD+ <=> L-Aspartate 4-semialdehyde + NADH + H+ (R01773, EC 1.1.1.3). Catalysed by homoserine dehydrogenase: hom (B840_04930). Alternatively: L-Homoserine + NADP+ <=> L-Aspartate 4-semialdehyde + NADPH + H+ (R01775, EC 1.1.1.3). Catalysed by homoserine dehydrogenase: hom.
(4) L-Homoserine <=> O-Succinyl-L-homoserine. Succinyl-CoA + L-Homoserine <=> CoA + O-Succinyl-L-homoserine (R01777, EC 2.3.1.46). Catalysed by homoserine O-acetyltransferase/O-succinyltransferase: metX (B840_02420), B840_08740.
(5) O-Succinyl-L-homoserine => L-Cystathionine. O-Succinyl-L-homoserine + L-Cysteine <=> L-Cystathionine + Succinate (R03260, EC 2.5.1.48). Catalysed by cystathionine gamma-synthase: metB (B840_09865).
(6) From the product of step 3: L-Homoserine => O-Phospho-L-homoserine. ATP + L-Homoserine <=> ADP + O-Phospho-L-homoserine (R01771, EC 2.7.1.39). Catalysed by homoserine kinase: thrB (B840_04935).
(7) O-Phospho-L-homoserine => L-Cystathionine. Reaction R13363. No gene is listed for this step.
(8) L-Cystathionine => L-Homocysteine. L-Cystathionine + H2O <=> L-Homocysteine + Ammonia + Pyruvate (R01286, EC 4.4.1.13). Catalysed by cysteine-S-conjugate beta-lyase: aecD (B840_09245).
(9) L-Homocysteine => L-Methionine. 5-Methyltetrahydropteroyltri-L-glutamate + L-Homocysteine <=> Tetrahydropteroyltri-L-glutamate + L-Methionine (R04405, EC 2.1.1.14). Catalysed by 5-methyltetrahydropteroyltriglutamate--homocysteine methyltransferase: metE (B840_00105), B840_08215.

[Cysteine biosynthesis, serine => cysteine (module M00021, complete in this genome)]
(1) L-Serine <=> O-Acetyl-L-serine. L-Serine + Acetyl-CoA <=> O-Acetyl-L-serine + CoA (R00586, EC 2.3.1.30). Catalysed by serine O-acetyltransferase: cysE (B840_10430).
(2) O-Acetyl-L-serine + Hydrogen sulfide => L-Cysteine. O-Acetyl-L-serine + Hydrogen sulfide <=> L-Cysteine + Acetate (R00897, EC 2.5.1.47). Catalysed by cysteine synthase: cysK (B840_10425).

[Further reactions]
L-Methionine => S-Adenosyl-L-methionine. Orthophosphate + Diphosphate + S-Adenosyl-L-methionine <=> ATP + L-Methionine + H2O (R00177, EC 2.5.1.6). Catalysed by S-adenosylmethionine synthetase: metK (B840_06700).
5'-Methylthioadenosine => 5-Methylthio-D-ribose. 5'-Methylthioadenosine + H2O <=> Adenine + 5-Methylthio-D-ribose (R01401, EC 3.2.2.9). Catalysed by adenosylhomocysteine nucleosidase: B840_11390.
5'-Methylthioadenosine => S-Methyl-5-thio-D-ribose 1-phosphate. 5'-Methylthioadenosine + Orthophosphate <=> Adenine + S-Methyl-5-thio-D-ribose 1-phosphate (R01402, EC 2.4.2.28). Catalysed by purine-nucleoside/S-methyl-5'-thioadenosine phosphorylase / adenosine deaminase: B840_08325.
S-Adenosyl-L-homocysteine => S-Ribosyl-L-homocysteine. S-Adenosyl-L-homocysteine + H2O <=> S-Ribosyl-L-homocysteine + Adenine (R00194, EC 3.2.2.9). Catalysed by adenosylhomocysteine nucleosidase: B840_11390.
Methanethiol => L-Methionine. O-Acetyl-L-homoserine + Methanethiol <=> L-Methionine + Acetate (R00651, EC 2.5.1.49). Catalysed by O-acetylhomoserine (thiol)-lyase: B840_02425.
L-Homoserine => O-Acetyl-L-homoserine. Acetyl-CoA + L-Homoserine <=> CoA + O-Acetyl-L-homoserine (R01776, EC 2.3.1.31). Catalysed by homoserine O-acetyltransferase/O-succinyltransferase: metX, B840_08740.
O-Acetyl-L-homoserine => L-Homocysteine. O-Acetyl-L-homoserine + Hydrogen sulfide <=> L-Homocysteine + Acetate (R01287, EC 2.5.1.49). Catalysed by O-acetylhomoserine (thiol)-lyase: B840_02425.
O-Acetyl-L-homoserine => L-Homocysteine. O-Acetyl-L-homoserine + Thiosulfate + Thioredoxin + H+ <=> L-Homocysteine + Sulfite + Thioredoxin disulfide + Acetate (R02026). Catalysed by cystathionine gamma-synthase: metB; O-acetylhomoserine (thiol)-lyase: B840_02425.
O-Acetyl-L-homoserine => L-Cystathionine. O-Acetyl-L-homoserine + L-Cysteine <=> L-Cystathionine + Acetate (R03217, EC 2.5.1.48). Catalysed by cystathionine gamma-synthase: metB.
O-Succinyl-L-homoserine => 2-Oxobutanoate. O-Succinyl-L-homoserine + H2O <=> 2-Oxobutanoate + Succinate + Ammonia (R00999, EC 2.5.1.48). Catalysed by cystathionine gamma-synthase: metB.
2-Oxobutanoate <=> (S)-2-Aminobutanoate. (S)-2-Aminobutanoate + 2-Oxoglutarate <=> 2-Oxobutanoate + L-Glutamate (R10991, EC 2.6.1.42). Catalysed by branched-chain amino acid aminotransferase: ilvE (B840_08525).
O-Succinyl-L-homoserine => L-Homocysteine. O-Succinyl-L-homoserine + Hydrogen sulfide <=> L-Homocysteine + Succinate (R01288, EC 2.5.1.48). Catalysed by cystathionine gamma-synthase: metB.
L-Cysteine <=> Pyruvate. L-Cysteine + H2O <=> Hydrogen sulfide + Pyruvate + Ammonia (R00782, EC 4.4.1.13). Catalysed by cysteine-S-conjugate beta-lyase: aecD.
Mercaptopyruvate => 3-Mercaptolactate. 3-Mercaptolactate + NAD+ <=> Mercaptopyruvate + NADH + H+ (R03104, EC 1.1.1.27). Catalysed by L-lactate dehydrogenase: ldh (B840_11785).
Mercaptopyruvate => Pyruvate. Mercaptopyruvate + Thioredoxin <=> Hydrogen sulfide + Pyruvate + Thioredoxin disulfide (R03105, EC 2.8.1.2). Catalysed by thiosulfate/3-mercaptopyruvate sulfurtransferase: B840_05940, thtR (B840_02550), B840_11255.
L-Cystine => Thiocysteine. L-Cystine + H2O <=> Pyruvate + Ammonia + Thiocysteine (R02408, EC 4.4.1.13). Catalysed by cysteine-S-conjugate beta-lyase: aecD.
L-Serine => Dehydroalanine. L-Serine <=> Dehydroalanine + H2O (R00590, EC 4.3.1.17). Catalysed by L-serine dehydratase: sdaA (B840_06880).
O-Phospho-L-serine <=> 3-Phosphonooxypyruvate. O-Phospho-L-serine + 2-Oxoglutarate <=> 3-Phosphonooxypyruvate + L-Glutamate (R04173, EC 2.6.1.52). Catalysed by phosphoserine aminotransferase: serC (B840_03185).
3-Phosphonooxypyruvate <=> 3-Phospho-D-glycerate. 3-Phospho-D-glycerate + NAD+ <=> 3-Phosphonooxypyruvate + NADH + H+ (R01513, EC 1.1.1.95). Catalysed by D-3-phosphoglycerate dehydrogenase / 2-oxoglutarate reductase: serA (B840_05355).
O-Phospho-L-serine => L-Cysteine. O-Phospho-L-serine + Hydrogen sulfide <=> L-Cysteine + Orthophosphate (R07274, EC 2.5.1.47). Catalysed by cysteine synthase: cysK.
(2R)-3-Sulfolactate <=> 3-Sulfopyruvate. (2R)-3-Sulfolactate + NAD+ <=> 3-Sulfopyruvate + NADH + H+ (R07136, EC 1.1.1.37). Catalysed by malate dehydrogenase: mdh (B840_09570).

[Modules complete in this genome]
Cysteine biosynthesis, serine => cysteine (M00021)
Methionine biosynthesis, aspartate => homoserine => methionine (M00017)
